Organism: Bos taurus

Receptors in cell-cell communication lists:
1. FZD8: listed by ConnectomeDB2025; inferred from the human pair; PMID 16543246
2. KREMEN1: listed by ConnectomeDB2025; inferred from the human pair; PMID 17804805
3. LGR4 (Leucine-rich repeat-containing G protein-coupled receptor 4): listed by ConnectomeDB2025; inferred from the human pair; PMID 21693646, 21727895
4. LGR5 (Leucine-rich repeat-containing G protein-coupled receptor 5): listed by ConnectomeDB2025; inferred from the human pair; PMID 21693646, 21727895
5. LGR6: listed by ConnectomeDB2025; inferred from the human pair; PMID 21727895
6. LRP6: listed by ConnectomeDB2025; inferred from the human pair; PMID 16543246, 18400942
7. ZNRF3: listed by ConnectomeDB2025; inferred from the human pair; PMID 24349440

Ligand: RSPO1